trans, trans-farnesyl diphosphate biosynthesis

Organism: Populus trichocarpa
Source: PoplarCyc Gramene table (computationally predicted pathway/genome database)

Steps:
1. prenyl diphosphate <=> 3-methylbut-3-en-1-yl diphosphate (EC 5.3.3.2; IPPISOM-RXN)
   enzyme: isopentenyl-diphosphate Δ-isomerase, encoded by GDPS-50997, GDPS-46919
2. prenyl diphosphate + 3-methylbut-3-en-1-yl diphosphate => geranyl diphosphate + diphosphate (EC 2.5.1.1; GPPSYN-RXN)
   enzyme: dimethylallyltranstransferase, encoded by GDPS-53445, GDPS-49144, GDPS-51319, GDPS-51575, GDPS-49266, GDPS-47104, GDPS-48210
3. geranyl diphosphate + 3-methylbut-3-en-1-yl diphosphate => (2E,6E)-farnesyl diphosphate + diphosphate (EC 2.5.1.10; FPPSYN-RXN)
   enzyme: (2E,6E)-farnesyl diphosphate synthase, encoded by GDPS-53445, GDPS-49144, GDPS-51319, GDPS-51575, GDPS-49266, GDPS-47104, GDPS-48210, GDPS-51406, GDPS-52205
   follows step 1

Genes (11): GDPS-50997, GDPS-46919, GDPS-53445, GDPS-49144, GDPS-51319, GDPS-51575, GDPS-49266, GDPS-47104, GDPS-48210, GDPS-51406, GDPS-52205

Identifier: PWY-5123
Synonyms: FPP biosynthesis
Pathway class: All-Trans-Farnesyl-PP-Biosynthesis
Linked pathways: prenyl diphosphate -> methylerythritol phosphate pathway
Evidence in the reference record: experimental

Summary (from the reference record of this pathway):
General Information: Farnesyl pyrophosphate (FPP) is a crucial compound involved in the biosynthesis of a variety of terpenoids including sesquiterpenoids and sterols. Moreover, FPP is also used in posttranslational modifications of proteins (farnesylation) which is believed to act as a membrane attachment device. The biosynthesis of FPP is largely thought to occur in the cytosol where sesquiterpenoids and sterols are produced. This cytosolic FPP is synthesized from the condensation of DMAPP (dimethylallyl pyrophosphate) and two molecules of IPP (isopentenyl pyrophosphate) originating from the mevalonate pathway I [PMID 16179482, 11289612]. However, FPP is also found in other plant organelles (plastids and mitochondria [PMID 14630967, 16179482]) where IPP and DMAPP may also originate from the methylerythritol phosphate pathway instead of the mevalonate pathway. The synthesis of FPP is the result of two head-to-tail condensation reactions: first GPP (geranyl pyrophosphate) is formed from the condensation of DMAPP and IPP; another IPP molecule is then added to form FPP.
